Selenocysteinyl-tRNA(Sec) biosynthesis in Martinezella jaguaris

Class: Aminoacyl-tRNA biosynthesis. Proteins placed by automatic annotation (unreviewed entries).

Sub-pathway: L-seryl-tRNA(Sec) from L-serine and tRNA(Sec)
Step 1 of 1: serine--tRNA ligase (EC 6.1.1.11). Genes: serS (CCGE525_09355, A0A387FUC6)
  tRNA(Sec) + L-serine + ATP = L-seryl-tRNA(Sec) + AMP + diphosphate + H(+) [RHEA:42580]
  tRNA(Ser) + L-serine + ATP = L-seryl-tRNA(Ser) + AMP + diphosphate + H(+) [RHEA:12292]
